Pathway: Isoflavonoid biosynthesis - Quercus suber (cork oak)
KEGG pathway qsu00943
Organism: Quercus suber (cork oak) (Eukaryotes > Plants > Eudicots > Beech family)
Genes are placed on KEGG's reference pathway by orthology. The organism may not use every step.
Class: Metabolism > Biosynthesis of other secondary metabolites

## Reactions
* Formononetin => 2'-Hydroxyformononetin. Formononetin + [Reduced NADPH---hemoprotein reductase] + Oxygen <=> 2'-Hydroxyformononetin + [Oxidized NADPH---hemoprotein reductase] + H2O (R06560, EC 1.14.14.89, 1.14.14.90). Catalysed by isoflavone/4'-methoxyisoflavone 2'-hydroxylase: 112025873, 112017242, 112017252, 112025878, 112034317, 112034350, 112011650, 112015862, 112034277, 112034321, 112015863, 112017245, 112025881, 112034346, 112034347, 112034362.
* Daidzein => 2'-Hydroxydaidzein. Daidzein + [Reduced NADPH---hemoprotein reductase] + Oxygen <=> 2'-Hydroxydaidzein + [Oxidized NADPH---hemoprotein reductase] + H2O (R06606, EC 1.14.14.90). Catalysed by isoflavone/4'-methoxyisoflavone 2'-hydroxylase: 112025873, 112017242, 112017252, 112025878, 112034317, 112034350, 112011650, 112015862, 112034277, 112034321, 112015863, 112017245, 112025881, 112034346, 112034347, 112034362.
* Pseudobaptigenin => 2',7-Dihydroxy-4',5'-methylenedioxyisoflavone. Pseudobaptigenin + [Reduced NADPH---hemoprotein reductase] + Oxygen <=> 2',7-Dihydroxy-4',5'-methylenedioxyisoflavone + [Oxidized NADPH---hemoprotein reductase] + H2O (R07746, EC 1.14.14.90). Catalysed by isoflavone/4'-methoxyisoflavone 2'-hydroxylase: 112025873, 112017242, 112017252, 112025878, 112034317, 112034350, 112011650, 112015862, 112034277, 112034321, 112015863, 112017245, 112025881, 112034346, 112034347, 112034362.
* Biochanin A => 2'-Hydroxybiochanin A. Biochanin A + [Reduced NADPH---hemoprotein reductase] + Oxygen <=> 2'-Hydroxybiochanin A + [Oxidized NADPH---hemoprotein reductase] + H2O (R06561, EC 1.14.14.90). Catalysed by isoflavone/4'-methoxyisoflavone 2'-hydroxylase: 112025873, 112017242, 112017252, 112025878, 112034317, 112034350, 112011650, 112015862, 112034277, 112034321, 112015863, 112017245, 112025881, 112034346, 112034347, 112034362.
* Genistein => 2'-Hydroxygenistein. Genistein + [Reduced NADPH---hemoprotein reductase] + Oxygen <=> 2'-Hydroxygenistein + [Oxidized NADPH---hemoprotein reductase] + H2O (R06607, EC 1.14.14.90). Catalysed by isoflavone/4'-methoxyisoflavone 2'-hydroxylase: 112025873, 112017242, 112017252, 112025878, 112034317, 112034350, 112011650, 112015862, 112034277, 112034321, 112015863, 112017245, 112025881, 112034346, 112034347, 112034362.
